Thiamine diphosphate biosynthesis in Aureitalea marina

Class: Cofactor biosynthesis. Proteins placed by automatic annotation (unreviewed entries).

Sub-pathway: thiamine diphosphate from thiamine phosphate
Step 1 of 1: thiamine-phosphate kinase (EC 2.7.4.16). Genes: thiL (BST85_12560, A0A2S7KSP2)
  thiamine phosphate + ATP = thiamine diphosphate + ADP [RHEA:15913]
